Organism: Homo sapiens

Components:
- ADCY6 (Adenylate cyclase type 6, UniProt O43306)
- CSRP2 (Cysteine and glycine-rich protein 2, UniProt Q16527)
- ZNF100 (Zinc finger protein 100, UniProt Q8IYN0)
- NEUROG2 (Neurogenin-2, UniProt Q9H2A3)
- SPHK2 (Sphingosine kinase 2, UniProt Q9NRA0)
- NEUROG3 (Neurogenin-3, UniProt Q9Y4Z2)

hu.MAP: huMAP3_07166.1
Evidence: machine learning method evidence used in automatic assertion (ECO:0008004)

Complex: Predicted complex ADCY6-CSRP2-NEUROG2-NEUROG3 and others
Complex Portal accession: CPX-20574